EMBL GEMs Microvirga flocculans ATCC BAA 817: Cell Envelope Biosynthesis
Organism: Microvirga flocculans ATCC BAA 817
115 reactions and 48 genes.
The model file names no subsystems; reactions are grouped by the subsystem or pathway that their identifiers have in BiGG, VMH, KEGG or MetaCyc, so a group may be only a fragment of its pathway.

1. 3-oxoacyl-[acyl-carrier-protein] reductase (n-C4:0) (3OAR40), EC 1.1.1.100
   Acetoacetyl-ACP + H+ + Nicotinamide adenine dinucleotide phosphate - reduced ⇌ (3R)-3-Hydroxyacyl-[acyl-carrier protein] + Nicotinamide adenine dinucleotide phosphate  (cytosol)
   Genes: WP_027314419.1 or WP_027315801.1 or WP_027316267.1 or WP_027317458.1 or WP_035460281.1 or WP_084020601.1

2. 3-hydroxyacyl-[acyl-carrier-protein] dehydratase (n-C4:0) (3HAD40), EC 4.2.1.58
   (3R)-3-Hydroxyacyl-[acyl-carrier protein] → But-2-enoyl-[acyl-carrier protein] + H2O  (cytosol)
   Genes: WP_027314408.1 or WP_027316745.1

3. Enoyl-[acyl-carrier-protein] reductase (NADH) (n-C4:0) (EAR40x), EC 2.3.1.-
   But-2-enoyl-[acyl-carrier protein] + H+ + Nicotinamide adenine dinucleotide - reduced → Butyryl-ACP (n-C4:0ACP) + Nicotinamide adenine dinucleotide  (cytosol)
   Genes: WP_027314410.1 or WP_027315171.1 or WP_027317601.1

4. 3-oxoacyl-[acyl-carrier-protein] synthase (n-C6:0) (3OAS60), EC 2.3.1.86
   Butyryl-ACP (n-C4:0ACP) + H+ + Malonyl-[acyl-carrier protein] → 3-Oxohexanoyl-[acyl-carrier protein] + Acyl carrier protein + CO2  (cytosol)
   Genes: WP_027314409.1 or WP_027316585.1 or WP_027317459.1

5. 3-oxoacyl-[acyl-carrier-protein] reductase (n-C6:0) (3OAR60), EC 2.3.1.86
   3-Oxohexanoyl-[acyl-carrier protein] + H+ + Nicotinamide adenine dinucleotide phosphate - reduced ⇌ (R)-3-Hydroxyhexanoyl-[acyl-carrier protein] + Nicotinamide adenine dinucleotide phosphate  (cytosol)
   Genes: WP_027314419.1 or WP_027315801.1 or WP_027316267.1 or WP_027317458.1 or WP_035460281.1 or WP_084020601.1

6. 3-hydroxyacyl-[acyl-carrier-protein] dehydratase (n-C6:0) (3HAD60), EC 4.2.1.59
   (R)-3-Hydroxyhexanoyl-[acyl-carrier protein] → H2O + Trans-Hex-2-enoyl-[acyl-carrier protein]  (cytosol)
   Genes: WP_027314408.1 or WP_027316745.1

7. Enoyl-[acyl-carrier-protein] reductase (NADH) (n-C6:0) (EAR60x), EC 2.3.1.-
   H+ + Nicotinamide adenine dinucleotide - reduced + Trans-Hex-2-enoyl-[acyl-carrier protein] → Hexanoyl-ACP (n-C6:0ACP) + Nicotinamide adenine dinucleotide  (cytosol)
   Genes: WP_027314410.1 or WP_027315171.1 or WP_027317601.1

8. 3-oxoacyl-[acyl-carrier-protein] synthase (n-C8:0) (3OAS80), EC 2.3.1.86
   H+ + Hexanoyl-ACP (n-C6:0ACP) + Malonyl-[acyl-carrier protein] → 3-Oxooctanoyl-[acyl-carrier protein] + Acyl carrier protein + CO2  (cytosol)
   Genes: WP_027314409.1 or WP_027316585.1 or WP_027317459.1

9. 3-oxoacyl-[acyl-carrier-protein] reductase (n-C8:0) (3OAR80), EC 2.3.1.86
   3-Oxooctanoyl-[acyl-carrier protein] + H+ + Nicotinamide adenine dinucleotide phosphate - reduced ⇌ (R)-3-Hydroxyoctanoyl-[acyl-carrier protein] + Nicotinamide adenine dinucleotide phosphate  (cytosol)
   Genes: WP_027314419.1 or WP_027315801.1 or WP_027316267.1 or WP_027317458.1 or WP_035460281.1 or WP_084020601.1

10. 3-hydroxyacyl-[acyl-carrier-protein] dehydratase (n-C8:0) (3HAD80), EC 4.2.1.59
   (R)-3-Hydroxyoctanoyl-[acyl-carrier protein] → H2O + Trans-Oct-2-enoyl-[acyl-carrier protein]  (cytosol)
   Genes: WP_027314408.1 or WP_027316745.1

11. Enoyl-[acyl-carrier-protein] reductase (NADH) (n-C8:0) (EAR80x), EC 2.3.1.-
   H+ + Nicotinamide adenine dinucleotide - reduced + Trans-Oct-2-enoyl-[acyl-carrier protein] → Nicotinamide adenine dinucleotide + Octanoyl-ACP (n-C8:0ACP)  (cytosol)
   Genes: WP_027314410.1 or WP_027315171.1 or WP_027317601.1

12. 3-oxoacyl-[acyl-carrier-protein] synthase (n-C10:0) (3OAS100), EC 2.3.1.86
   H+ + Malonyl-[acyl-carrier protein] + Octanoyl-ACP (n-C8:0ACP) → 3-Oxodecanoyl-[acyl-carrier protein] + Acyl carrier protein + CO2  (cytosol)
   Genes: WP_027314409.1 or WP_027316585.1 or WP_027317459.1

13. 3-oxoacyl-[acyl-carrier-protein] reductase (n-C10:0) (3OAR100), EC 2.3.1.86
   3-Oxodecanoyl-[acyl-carrier protein] + H+ + Nicotinamide adenine dinucleotide phosphate - reduced ⇌ (R)-3-Hydroxydecanoyl-[acyl-carrier protein] + Nicotinamide adenine dinucleotide phosphate  (cytosol)
   Genes: WP_027314419.1 or WP_027315801.1 or WP_027316267.1 or WP_027317458.1 or WP_035460281.1 or WP_084020601.1

14. 3-hydroxyacyl-[acyl-carrier-protein] dehydratase (n-C10:0) (3HAD100), EC 4.2.1.59
   (R)-3-Hydroxydecanoyl-[acyl-carrier protein] → H2O + Trans-Dec-2-enoyl-[acyl-carrier protein]  (cytosol)
   Genes: WP_027314408.1 or WP_027316745.1

15. Enoyl-[acyl-carrier-protein] reductase (NADH) (n-C10:0) (EAR100x), EC 2.3.1.-
   H+ + Nicotinamide adenine dinucleotide - reduced + Trans-Dec-2-enoyl-[acyl-carrier protein] → Decanoyl-ACP (n-C10:0ACP) + Nicotinamide adenine dinucleotide  (cytosol)
   Genes: WP_027314410.1 or WP_027315171.1 or WP_027317601.1

16. 3-oxoacyl-[acyl-carrier-protein] synthase (n-C12:0) (3OAS120), EC 2.3.1.86
   Decanoyl-ACP (n-C10:0ACP) + H+ + Malonyl-[acyl-carrier protein] → 3-Oxododecanoyl-[acyl-carrier protein] + Acyl carrier protein + CO2  (cytosol)
   Genes: WP_027314409.1 or WP_027316585.1 or WP_027317459.1

17. 3-oxoacyl-[acyl-carrier-protein] reductase (n-C12:0) (3OAR120), EC 2.3.1.86
   3-Oxododecanoyl-[acyl-carrier protein] + H+ + Nicotinamide adenine dinucleotide phosphate - reduced ⇌ (R)-3-Hydroxydodecanoyl-[acyl-carrier protein] + Nicotinamide adenine dinucleotide phosphate  (cytosol)
   Genes: WP_027314419.1 or WP_027315801.1 or WP_027316267.1 or WP_027317458.1 or WP_035460281.1 or WP_084020601.1

18. 3-hydroxyacyl-[acyl-carrier-protein] dehydratase (n-C12:0) (3HAD120), EC 4.2.1.59
   (R)-3-Hydroxydodecanoyl-[acyl-carrier protein] → H2O + Trans-Dodec-2-enoyl-[acyl-carrier protein]  (cytosol)
   Genes: WP_027314408.1 or WP_027316745.1

19. Enoyl-[acyl-carrier-protein] reductase (NADH) (n-C12:0) (EAR120x), EC 2.3.1.-
   H+ + Nicotinamide adenine dinucleotide - reduced + Trans-Dodec-2-enoyl-[acyl-carrier protein] → Dodecanoyl-ACP (n-C12:0ACP) + Nicotinamide adenine dinucleotide  (cytosol)
   Genes: WP_027314410.1 or WP_027315171.1 or WP_027317601.1

20. 3-oxoacyl-[acyl-carrier-protein] synthase (n-C14:0) (3OAS140), EC 2.3.1.86
   Dodecanoyl-ACP (n-C12:0ACP) + H+ + Malonyl-[acyl-carrier protein] → 3-Oxotetradecanoyl-[acyl-carrier protein] + Acyl carrier protein + CO2  (cytosol)
   Genes: WP_027314409.1 or WP_027316585.1 or WP_027317459.1

21. 3-oxoacyl-[acyl-carrier-protein] reductase (n-C14:0) (3OAR140), EC 2.3.1.86
   3-Oxotetradecanoyl-[acyl-carrier protein] + H+ + Nicotinamide adenine dinucleotide phosphate - reduced ⇌ (R)-3-Hydroxytetradecanoyl-[acyl-carrier protein] + Nicotinamide adenine dinucleotide phosphate  (cytosol)
   Genes: WP_027314419.1 or WP_027315801.1 or WP_027316267.1 or WP_027317458.1 or WP_035460281.1 or WP_084020601.1

22. 3-hydroxyacyl-[acyl-carrier-protein] dehydratase (n-C14:0) (3HAD140), EC 4.2.1.59
   (R)-3-Hydroxytetradecanoyl-[acyl-carrier protein] → H2O + Trans-Tetradec-2-enoyl-[acyl-carrier protein]  (cytosol)
   Genes: WP_027314408.1 or WP_027316745.1

23. Enoyl-[acyl-carrier-protein] reductase (NADH) (n-C14:0) (EAR140x), EC 2.3.1.-
   H+ + Nicotinamide adenine dinucleotide - reduced + Trans-Tetradec-2-enoyl-[acyl-carrier protein] → Myristoyl-ACP (n-C14:0ACP) + Nicotinamide adenine dinucleotide  (cytosol)
   Genes: WP_027314410.1 or WP_027315171.1 or WP_027317601.1

24. 3-oxoacyl-[acyl-carrier-protein] synthase (n-C16:0) (3OAS160), EC 2.3.1.86
   H+ + Malonyl-[acyl-carrier protein] + Myristoyl-ACP (n-C14:0ACP) → 3-Oxohexadecanoyl-[acyl-carrier protein] + Acyl carrier protein + CO2  (cytosol)
   Genes: WP_027314409.1 or WP_027316585.1 or WP_027317459.1

25. 3-oxoacyl-[acyl-carrier-protein] reductase (n-C16:0) (3OAR160), EC 2.3.1.86
   3-Oxohexadecanoyl-[acyl-carrier protein] + H+ + Nicotinamide adenine dinucleotide phosphate - reduced ⇌ R-3-hydroxypalmitoyl-[acyl-carrier protein] + Nicotinamide adenine dinucleotide phosphate  (cytosol)
   Genes: WP_027314419.1 or WP_027315801.1 or WP_027316267.1 or WP_027317458.1 or WP_035460281.1 or WP_084020601.1

26. 3-hydroxyacyl-[acyl-carrier-protein] dehydratase (n-C16:0) (3HAD160), EC 4.2.1.59
   R-3-hydroxypalmitoyl-[acyl-carrier protein] → H2O + Trans-Hexadec-2-enoyl-[acyl-carrier protein]  (cytosol)
   Genes: WP_027314408.1 or WP_027316745.1

27. Enoyl-[acyl-carrier-protein] reductase (NADH) (n-C16:0) (EAR160x), EC 1.3.1.9
   H+ + Nicotinamide adenine dinucleotide - reduced + Trans-Hexadec-2-enoyl-[acyl-carrier protein] → Nicotinamide adenine dinucleotide + Palmitoyl-ACP (n-C16:0ACP)  (cytosol)
   Genes: WP_027314410.1 or WP_027315171.1 or WP_027317601.1

28. 3-oxoacyl-[acyl-carrier-protein] synthase (n-C18:0) (3OAS180), EC 2.3.1.41
   H+ + Malonyl-[acyl-carrier protein] + Palmitoyl-ACP (n-C16:0ACP) → 3-Oxooctadecanoyl-[acyl-carrier protein] + Acyl carrier protein + CO2  (cytosol)
   Genes: WP_027314409.1 or WP_027316585.1 or WP_027317459.1

29. 3-oxoacyl-[acyl-carrier-protein] reductase (n-C18:0) (3OAR180), EC 1.1.1.100
   3-Oxooctadecanoyl-[acyl-carrier protein] + H+ + Nicotinamide adenine dinucleotide phosphate - reduced ⇌ (R)-3-Hydroxyoctadecanoyl-[acyl-carrier protein] + Nicotinamide adenine dinucleotide phosphate  (cytosol)
   Genes: WP_027314419.1 or WP_027315801.1 or WP_027316267.1 or WP_027317458.1 or WP_035460281.1 or WP_084020601.1

30. 3-hydroxyacyl-[acyl-carrier-protein] dehydratase (n-C18:0) (3HAD180), EC 4.2.1.61
   (R)-3-Hydroxyoctadecanoyl-[acyl-carrier protein] → H2O + Trans-octadec-2-enoyl-[acyl-carrier protein]  (cytosol)
   Genes: WP_027314408.1 or WP_027316745.1

31. Enoyl-[acyl-carrier-protein] reductase (NADH) (n-C18:0) (EAR180x), EC 1.3.1.9
   H+ + Nicotinamide adenine dinucleotide - reduced + Trans-octadec-2-enoyl-[acyl-carrier protein] → Nicotinamide adenine dinucleotide + Octadecanoyl-ACP (n-C18:0ACP)  (cytosol)
   Genes: WP_027314410.1 or WP_027315171.1 or WP_027317601.1

32. Enoyl-[acyl-carrier-protein] reductase (NADPH) (n-C18:0) (EAR180y), EC 1.3.1.10
   H+ + Nicotinamide adenine dinucleotide phosphate - reduced + Trans-octadec-2-enoyl-[acyl-carrier protein] → Nicotinamide adenine dinucleotide phosphate + Octadecanoyl-ACP (n-C18:0ACP)  (cytosol)
   Genes: WP_027314410.1 or WP_027315171.1

33. Acyl-[acyl-carrier-protein] synthetase (n-C14:0) (AACPS1), EC 6.2.1.20
   Acyl carrier protein + ATP + Tetradecanoate (n-C14:0) → AMP + Myristoyl-ACP (n-C14:0ACP) + Diphosphate  (cytosol)
   Genes: WP_027315493.1 or (WP_009764365.1 and WP_027315493.1)

34. Acyl-[acyl-carrier-protein] synthetase  (n-C14:1) (AACPS2), EC 6.2.1.20
   Acyl carrier protein + ATP + Tetradecenoate (n-C14:1) → AMP + Diphosphate + Cis-tetradec-7-enoyl-[acyl-carrier protein] (n-C14:1)  (cytosol)
   Genes: WP_027315493.1 or (WP_009764365.1 and WP_027315493.1)

35. 3-oxoacyl-[acyl-carrier-protein] synthase (n-C16:1) (3OAS161), EC 2.3.1.41
   H+ + Malonyl-[acyl-carrier protein] + Cis-tetradec-7-enoyl-[acyl-carrier protein] (n-C14:1) → 3-oxo-cis-palm-9-eoyl-[acyl-carrier protein] + Acyl carrier protein + CO2  (cytosol)
   Genes: WP_027314409.1 or WP_027316585.1 or WP_027317459.1

36. 3-oxoacyl-[acyl-carrier-protein] reductase (n-C16:1) (3OAR161), EC 1.1.1.100
   3-oxo-cis-palm-9-eoyl-[acyl-carrier protein] + H+ + Nicotinamide adenine dinucleotide phosphate - reduced → (R)-3-hydroxy-cis-palm-9-eoyl-[acyl-carrier protein] + Nicotinamide adenine dinucleotide phosphate  (cytosol)
   Genes: WP_027314419.1 or WP_027315801.1 or WP_027316267.1 or WP_027317458.1 or WP_035460281.1 or WP_084020601.1

37. 3-hydroxyacyl-[acyl-carrier-protein] dehydratase (n-C16:1) (3HAD161), EC 4.2.1.61
   (R)-3-hydroxy-cis-palm-9-eoyl-[acyl-carrier protein] → H2O + Trans-3-cis-9-palmitoleoyl-[acyl-carrier protein]  (cytosol)
   Genes: WP_027314408.1 or WP_027316745.1

38. Enoyl-[acyl-carrier-protein] reductase (NADH) (n-C16:1) (EAR161x), EC 1.3.1.9
   H+ + Nicotinamide adenine dinucleotide - reduced + Trans-3-cis-9-palmitoleoyl-[acyl-carrier protein] → Cis-hexadec-9-enoyl-[acyl-carrier protein] (n-C16:1) + Nicotinamide adenine dinucleotide  (cytosol)
   Genes: WP_027314410.1 or WP_027315171.1 or WP_027317601.1

39. 3-oxoacyl-[acyl-carrier-protein] synthase (n-C18:1) (3OAS181), EC 2.3.1.179
   H+ + Cis-hexadec-9-enoyl-[acyl-carrier protein] (n-C16:1) + Malonyl-[acyl-carrier protein] → 3-oxo-cis-vacc-11-enoyl-[acyl-carrier protein] + Acyl carrier protein + CO2  (cytosol)
   Genes: WP_027314409.1 or WP_027316585.1 or WP_027317459.1

40. 3-oxoacyl-[acyl-carrier-protein] reductase (n-C18:1) (3OAR181), EC 1.1.1.100
   3-oxo-cis-vacc-11-enoyl-[acyl-carrier protein] + H+ + Nicotinamide adenine dinucleotide phosphate - reduced → (R)-3-hydroxy-cis-vacc-11-enoyl-[acyl-carrier protein] + Nicotinamide adenine dinucleotide phosphate  (cytosol)
   Genes: WP_027314419.1 or WP_027315801.1 or WP_027316267.1 or WP_027317458.1 or WP_035460281.1 or WP_084020601.1

41. 3-hydroxyacyl-[acyl-carrier-protein] dehydratase (n-C18:1) (3HAD181), EC 4.2.1.61
   (R)-3-hydroxy-cis-vacc-11-enoyl-[acyl-carrier protein] → H2O + Trans-3-cis-11-vacceoyl-[acyl-carrier protein]  (cytosol)
   Genes: WP_027314408.1 or WP_027316745.1

42. Enoyl-[acyl-carrier-protein] reductase (NADH) (n-C18:1) (EAR181x), EC 1.3.1.9
   H+ + Nicotinamide adenine dinucleotide - reduced + Trans-3-cis-11-vacceoyl-[acyl-carrier protein] → Nicotinamide adenine dinucleotide + Cis-octadec-11-enoyl-[acyl-carrier protein] (n-C18:1)  (cytosol)
   Genes: WP_027314410.1 or WP_027315171.1 or WP_027317601.1

43. Enoyl-[acyl-carrier-protein] reductase (NADPH) (n-C18:1) (EAR181y), EC 1.3.1.10
   H+ + Nicotinamide adenine dinucleotide phosphate - reduced + Trans-3-cis-11-vacceoyl-[acyl-carrier protein] → Nicotinamide adenine dinucleotide phosphate + Cis-octadec-11-enoyl-[acyl-carrier protein] (n-C18:1)  (cytosol)
   Genes: WP_027314410.1 or WP_027315171.1

44. Acyl-[acyl-carrier-protein] synthetase  (n-C16:0) (AACPS3), EC 6.2.1.20
   Acyl carrier protein + ATP + Hexadecanoate (n-C16:0) → AMP + Palmitoyl-ACP (n-C16:0ACP) + Diphosphate  (cytosol)
   Genes: WP_027315493.1 or (WP_009764365.1 and WP_027315493.1)

45. Acyl-[acyl-carrier-protein] synthetase  (n-C16:1) (AACPS4)
   Acyl carrier protein + ATP + Hexadecenoate (n-C16:1) → AMP + Cis-hexadec-9-enoyl-[acyl-carrier protein] (n-C16:1) + Diphosphate  (cytosol)
   Genes: WP_027315493.1 or (WP_009764365.1 and WP_027315493.1)

46. Acyl-[acyl-carrier-protein] synthetase  (n-C18:1) (AACPS5)
   Acyl carrier protein + ATP + Octadecenoate (n-C18:1) → AMP + Cis-octadec-11-enoyl-[acyl-carrier protein] (n-C18:1) + Diphosphate  (cytosol)
   Genes: WP_027315493.1 or (WP_009764365.1 and WP_027315493.1)

47. Acyl-[acyl-carrier-protein] synthetase  (n-C18:0) (AACPS6), EC 6.2.1.20
   Acyl carrier protein + ATP + Octadecanoate (n-C18:0) → AMP + Octadecanoyl-ACP (n-C18:0ACP) + Diphosphate  (cytosol)
   Genes: WP_009764365.1 and WP_027315493.1

48. Acyl-[acyl-carrier-protein] synthetase  (n-C12:0) (AACPS7), EC 6.2.1.
   Acyl carrier protein + ATP + Dodecanoate (n-C12:0) → AMP + Dodecanoyl-ACP (n-C12:0ACP) + Diphosphate  (cytosol)
   Genes: WP_009764365.1 and WP_027315493.1

49. Acyl-[acyl-carrier-protein] synthetase  (n-C10:0) (AACPS8), EC 6.2.1.20
   Acyl carrier protein + ATP + Decanoate (n-C10:0) → AMP + Decanoyl-ACP (n-C10:0ACP) + Diphosphate  (cytosol)
   Genes: WP_009764365.1 and WP_027315493.1

50. Acyl-[acyl-carrier-protein] synthetase  (n-C8:0) (AACPS9), EC 6.2.1.
   Acyl carrier protein + ATP + Octanoate (n-C8:0) → AMP + Octanoyl-ACP (n-C8:0ACP) + Diphosphate  (cytosol)
   Genes: WP_009764365.1 and WP_027315493.1

51. Enoyl-[acyl-carrier-protein] reductase (NADPH) (n-C16:1) (EAR161y), EC 1.3.1.10
   H+ + Nicotinamide adenine dinucleotide phosphate - reduced + Trans-3-cis-9-palmitoleoyl-[acyl-carrier protein] → Cis-hexadec-9-enoyl-[acyl-carrier protein] (n-C16:1) + Nicotinamide adenine dinucleotide phosphate  (cytosol)
   Genes: WP_027314410.1 or WP_027315171.1

52. Enoyl-[acyl-carrier-protein] reductase (NADPH) (n-C16:0) (EAR160y), EC 1.3.1.10
   H+ + Nicotinamide adenine dinucleotide phosphate - reduced + Trans-Hexadec-2-enoyl-[acyl-carrier protein] → Nicotinamide adenine dinucleotide phosphate + Palmitoyl-ACP (n-C16:0ACP)  (cytosol)
   Genes: WP_027314410.1 or WP_027315171.1

53. Enoyl-[acyl-carrier-protein] reductase (NADPH) (n-C14:0) (EAR140y), EC 2.3.1.86
   H+ + Nicotinamide adenine dinucleotide phosphate - reduced + Trans-Tetradec-2-enoyl-[acyl-carrier protein] → Myristoyl-ACP (n-C14:0ACP) + Nicotinamide adenine dinucleotide phosphate  (cytosol)
   Genes: WP_027314410.1 or WP_027315171.1

54. Enoyl-[acyl-carrier-protein] reductase (NADPH) (n-C12:0) (EAR120y), EC 2.3.1.86
   H+ + Nicotinamide adenine dinucleotide phosphate - reduced + Trans-Dodec-2-enoyl-[acyl-carrier protein] → Dodecanoyl-ACP (n-C12:0ACP) + Nicotinamide adenine dinucleotide phosphate  (cytosol)
   Genes: WP_027314410.1 or WP_027315171.1

55. Enoyl-[acyl-carrier-protein] reductase (NADPH) (n-C10:0) (EAR100y), EC 2.3.1.86
   H+ + Nicotinamide adenine dinucleotide phosphate - reduced + Trans-Dec-2-enoyl-[acyl-carrier protein] → Decanoyl-ACP (n-C10:0ACP) + Nicotinamide adenine dinucleotide phosphate  (cytosol)
   Genes: WP_027314410.1 or WP_027315171.1

56. Trans-2-decenoyl-ACP isomerase (T2DECAI)
   Trans-Dec-2-enoyl-[acyl-carrier protein] ⇌ Cis-dec-3-enoyl-[acyl-carrier protein] (n-C10:1)  (cytosol)
   Genes: WP_027314408.1

57. 3-oxoacyl-[acyl-carrier-protein] synthase (n-C12:1) (3OAS121), EC 2.3.1.41
   Cis-dec-3-enoyl-[acyl-carrier protein] (n-C10:1) + H+ + Malonyl-[acyl-carrier protein] → 3-oxo-cis-dodec-5-enoyl-[acyl-carrier protein] + Acyl carrier protein + CO2  (cytosol)
   Genes: WP_027314409.1 or WP_027316585.1 or WP_027317459.1

58. 3-oxoacyl-[acyl-carrier-protein] reductase (n-C12:1) (3OAR121), EC 1.1.1.100
   3-oxo-cis-dodec-5-enoyl-[acyl-carrier protein] + H+ + Nicotinamide adenine dinucleotide phosphate - reduced → (R)-3-hydroxy-cis-dodec-5-enoyl-[acyl-carrier protein] + Nicotinamide adenine dinucleotide phosphate  (cytosol)
   Genes: WP_027314419.1 or WP_027315801.1 or WP_027316267.1 or WP_027317458.1 or WP_035460281.1 or WP_084020601.1

59. 3-hydroxyacyl-[acyl-carrier-protein] dehydratase (n-C12:1) (3HAD121), EC 4.2.1.61
   (R)-3-hydroxy-cis-dodec-5-enoyl-[acyl-carrier protein] → H2O + Trans-3-cis-5-dodecenoyl-[acyl-carrier protein]  (cytosol)
   Genes: WP_027314408.1 or WP_027316745.1

60. Enoyl-[acyl-carrier-protein] reductase (NADH) (n-C12:1) (EAR121x), EC 1.3.1.9
   H+ + Nicotinamide adenine dinucleotide - reduced + Trans-3-cis-5-dodecenoyl-[acyl-carrier protein] → Cis-dodec-5-enoyl-[acyl-carrier protein] (n-C12:1) + Nicotinamide adenine dinucleotide  (cytosol)
   Genes: WP_027314410.1 or WP_027315171.1 or WP_027317601.1

61. 3-oxoacyl-[acyl-carrier-protein] synthase (n-C14:1) (3OAS141), EC 2.3.1.41
   Cis-dodec-5-enoyl-[acyl-carrier protein] (n-C12:1) + H+ + Malonyl-[acyl-carrier protein] → 3-oxo-cis-myristol-7-eoyl-[acyl-carrier protein] + Acyl carrier protein + CO2  (cytosol)
   Genes: WP_027314409.1 or WP_027316585.1 or WP_027317459.1

62. 3-oxoacyl-[acyl-carrier-protein] reductase (n-C14:1) (3OAR141), EC 1.1.1.100
   3-oxo-cis-myristol-7-eoyl-[acyl-carrier protein] + H+ + Nicotinamide adenine dinucleotide phosphate - reduced → (R)-3-hydroxy-cis-myristol-7-eoyl-[acyl-carrier protein] + Nicotinamide adenine dinucleotide phosphate  (cytosol)
   Genes: WP_027314419.1 or WP_027315801.1 or WP_027316267.1 or WP_027317458.1 or WP_035460281.1 or WP_084020601.1

63. 3-hydroxyacyl-[acyl-carrier-protein] dehydratase (n-C14:1) (3HAD141), EC 4.2.1.61
   (R)-3-hydroxy-cis-myristol-7-eoyl-[acyl-carrier protein] → H2O + Trans-3-cis-7-myristoleoyl-[acyl-carrier protein]  (cytosol)
   Genes: WP_027314408.1 or WP_027316745.1

64. Enoyl-[acyl-carrier-protein] reductase (NADH) (n-C14:1) (EAR141x), EC 1.3.1.9
   H+ + Nicotinamide adenine dinucleotide - reduced + Trans-3-cis-7-myristoleoyl-[acyl-carrier protein] → Nicotinamide adenine dinucleotide + Cis-tetradec-7-enoyl-[acyl-carrier protein] (n-C14:1)  (cytosol)
   Genes: WP_027314410.1 or WP_027315171.1 or WP_027317601.1

65. Enoyl-[acyl-carrier-protein] reductase (NADPH) (n-C14:1) (EAR141y), EC 1.3.1.10
   H+ + Nicotinamide adenine dinucleotide phosphate - reduced + Trans-3-cis-7-myristoleoyl-[acyl-carrier protein] → Nicotinamide adenine dinucleotide phosphate + Cis-tetradec-7-enoyl-[acyl-carrier protein] (n-C14:1)  (cytosol)
   Genes: WP_027314410.1 or WP_027315171.1

66. Enoyl-[acyl-carrier-protein] reductase (NADPH) (n-C12:1) (EAR121y), EC 1.3.1.10
   H+ + Nicotinamide adenine dinucleotide phosphate - reduced + Trans-3-cis-5-dodecenoyl-[acyl-carrier protein] → Cis-dodec-5-enoyl-[acyl-carrier protein] (n-C12:1) + Nicotinamide adenine dinucleotide phosphate  (cytosol)
   Genes: WP_027314410.1 or WP_027315171.1

67. Enoyl-[acyl-carrier-protein] reductase (NADPH) (n-C8:0) (EAR80y), EC 2.3.1.86
   H+ + Nicotinamide adenine dinucleotide phosphate - reduced + Trans-Oct-2-enoyl-[acyl-carrier protein] → Nicotinamide adenine dinucleotide phosphate + Octanoyl-ACP (n-C8:0ACP)  (cytosol)
   Genes: WP_027314410.1 or WP_027315171.1

68. Enoyl-[acyl-carrier-protein] reductase (NADPH) (n-C6:0) (EAR60y), EC 2.3.1.86
   H+ + Nicotinamide adenine dinucleotide phosphate - reduced + Trans-Hex-2-enoyl-[acyl-carrier protein] → Hexanoyl-ACP (n-C6:0ACP) + Nicotinamide adenine dinucleotide phosphate  (cytosol)
   Genes: WP_027314410.1 or WP_027315171.1

69. Enoyl-[acyl-carrier-protein] reductase (NADPH) (n-C4:0) (EAR40y), EC 2.3.1.86
   But-2-enoyl-[acyl-carrier protein] + H+ + Nicotinamide adenine dinucleotide phosphate - reduced → Butyryl-ACP (n-C4:0ACP) + Nicotinamide adenine dinucleotide phosphate  (cytosol)
   Genes: WP_027314410.1 or WP_027315171.1

70. D-alanine-D-alanine ligase (reversible) (ALAALAr), EC 6.3.2.4
   2 D-Alanine + ATP ⇌ ADP + D-Alanyl-D-alanine + H+ + Phosphate  (cytosol)
   Genes: WP_027315091.1 or WP_027317464.1

71. UDP-N-acetylmuramoyl-L-alanyl-D-glutamyl-meso-2,6-diaminopimeloyl-D-alanyl-D-alanine synthetase (UGMDDS), EC 6.3.2.10
   D-Alanyl-D-alanine + ATP + UDP-N-acetylmuramoyl-L-alanyl-D-gamma-glutamyl-meso-2,6-diaminopimelate → ADP + H+ + Phosphate + UDP-N-acetylmuramoyl-L-alanyl-D-glutamyl-meso-2,6-diaminopimeloyl-D-alanyl-D-alanine  (cytosol)
   Genes: WP_027315084.1

72. Phospho-N-acetylmuramoyl-pentapeptide-transferase (meso-2,6-diaminopimelate) (PAPPT3), EC 2.7.8.13
   Undecaprenyl phosphate + UDP-N-acetylmuramoyl-L-alanyl-D-glutamyl-meso-2,6-diaminopimeloyl-D-alanyl-D-alanine → Undecaprenyl-diphospho-N-acetylmuramoyl-L-alanyl-D-glutamyl-meso-2,6-diaminopimeloyl-D-alanyl-D-alanine + UMP  (cytosol)
   Genes: WP_027314443.1 or WP_027315085.1

73. UDP-N-acetylglucosamine-N-acetylmuramyl-(pentapeptide)pyrophosphoryl-undecaprenol N-acetylglucosamine transferase (UAGPT3), EC 2.4.1.227
   UDP-N-acetyl-D-glucosamine + Undecaprenyl-diphospho-N-acetylmuramoyl-L-alanyl-D-glutamyl-meso-2,6-diaminopimeloyl-D-alanyl-D-alanine → H+ + Undecaprenyl-diphospho-N-acetylmuramoyl-(N-acetylglucosamine)-L-ala-D-glu-meso-2,6-diaminopimeloyl-D-ala-D-ala + UDP  (cytosol)
   Genes: WP_027315088.1 or WP_027317038.1

74. Fatty-acid-CoA ligase (decanoate transport via vectoral Co-A coupling) (FACOAL100t2pp)
   ATP [cytosol] + Coenzyme A [cytosol] + Decanoate (n-C10:0) [periplasm] + H+ [periplasm] → AMP [cytosol] + Decanoyl-CoA (n-C10:0CoA) [cytosol] + H+ [cytosol] + Diphosphate [cytosol]
   Genes: WP_027315000.1 or WP_027315045.1

75. Fatty-acid-CoA thioesterase (decanoate) (FACOAE100), EC 3.1.2.2
   Decanoyl-CoA (n-C10:0CoA) + H2O → Coenzyme A + Decanoate (n-C10:0) + H+  (cytosol)
   Genes: WP_027316693.1

76. Fatty-acid-CoA ligase (dodecanoate transport via vectoral Co-A coupling) (FACOAL120t2pp)
   ATP [cytosol] + Coenzyme A [cytosol] + Dodecanoate (n-C12:0) [periplasm] + H+ [periplasm] → AMP [cytosol] + Dodecanoyl-CoA (n-C12:0CoA) [cytosol] + H+ [cytosol] + Diphosphate [cytosol]
   Genes: WP_027315000.1 or WP_027315045.1

77. Fatty-acid-CoA thioesterase (dodecanoate) (FACOAE120), EC 3.1.2.2
   Dodecanoyl-CoA (n-C12:0CoA) + H2O → Coenzyme A + Dodecanoate (n-C12:0) + H+  (cytosol)
   Genes: WP_027316693.1

78. Fatty-acid-CoA ligase (tetradecanoate transport via vectoral Co-A coupling) (FACOAL140t2pp)
   ATP [cytosol] + Coenzyme A [cytosol] + H+ [periplasm] + Tetradecanoate (n-C14:0) [periplasm] → AMP [cytosol] + H+ [cytosol] + Diphosphate [cytosol] + Tetradecanoyl-CoA (n-C14:0CoA) [cytosol]
   Genes: WP_027315000.1 or WP_027315045.1

79. Fatty-acid-CoA thioesterase (tetradecanoate) (FACOAE140), EC 3.1.2.2
   H2O + Tetradecanoyl-CoA (n-C14:0CoA) → Coenzyme A + H+ + Tetradecanoate (n-C14:0)  (cytosol)
   Genes: WP_027316693.1

80. Fatty-acid-CoA ligase (tetradecenoate transport via vectoral Co-A coupling) (FACOAL141t2pp)
   ATP [cytosol] + Coenzyme A [cytosol] + H+ [periplasm] + Tetradecenoate (n-C14:1) [periplasm] → AMP [cytosol] + H+ [cytosol] + Diphosphate [cytosol] + Tetradecenoyl-CoA (n-C14:1CoA) [cytosol]
   Genes: WP_027315000.1 or WP_027315045.1

81. Fatty-acid-CoA thioesterase (tetradecenoate) (FACOAE141)
   H2O + Tetradecenoyl-CoA (n-C14:1CoA) → Coenzyme A + H+ + Tetradecenoate (n-C14:1)  (cytosol)
   Genes: WP_027316693.1

82. Fatty-acid-CoA ligase (hexadecanoate transport via vectoral Co-A coupling) (FACOAL160t2pp)
   ATP [cytosol] + Coenzyme A [cytosol] + H+ [periplasm] + Hexadecanoate (n-C16:0) [periplasm] → AMP [cytosol] + H+ [cytosol] + Palmitoyl-CoA (n-C16:0CoA) [cytosol] + Diphosphate [cytosol]
   Genes: WP_027315000.1 or WP_027315045.1

83. Fatty-acid-CoA thioesterase (hexadecanoate) (FACOAE160), EC 3.1.2.22
   H2O + Palmitoyl-CoA (n-C16:0CoA) → Coenzyme A + H+ + Hexadecanoate (n-C16:0)  (cytosol)
   Genes: WP_027316693.1

84. Fatty-acid-CoA ligase (hexadecenoate transport via vectoral Co-A coupling) (FACOAL161t2pp)
   ATP [cytosol] + Coenzyme A [cytosol] + H+ [periplasm] + Hexadecenoate (n-C16:1) [periplasm] → AMP [cytosol] + H+ [cytosol] + Hexadecenoyl-CoA (n-C16:1CoA) [cytosol] + Diphosphate [cytosol]
   Genes: WP_027315000.1 or WP_027315045.1

85. Fatty-acid-CoA thioesterase (hexadecenoate) (FACOAE161)
   H2O + Hexadecenoyl-CoA (n-C16:1CoA) → Coenzyme A + H+ + Hexadecenoate (n-C16:1)  (cytosol)
   Genes: WP_027316693.1

86. Fatty-acid-CoA ligase (octadecanoate transport via vectoral Co-A coupling) (FACOAL180t2pp)
   ATP [cytosol] + Coenzyme A [cytosol] + H+ [periplasm] + Octadecanoate (n-C18:0) [periplasm] → AMP [cytosol] + H+ [cytosol] + Diphosphate [cytosol] + Stearoyl-CoA (n-C18:0CoA) [cytosol]
   Genes: WP_027315000.1 or WP_027315045.1

87. Fatty-acid-CoA thioesterase (octadecanoate) (FACOAE180), EC 3.1.2.2
   H2O + Stearoyl-CoA (n-C18:0CoA) → Coenzyme A + H+ + Octadecanoate (n-C18:0)  (cytosol)
   Genes: WP_027316693.1

88. Fatty-acid-CoA ligase (octadecenoate transport via vectoral Co-A coupling) (FACOAL181t2pp)
   ATP [cytosol] + Coenzyme A [cytosol] + H+ [periplasm] + Octadecenoate (n-C18:1) [periplasm] → AMP [cytosol] + H+ [cytosol] + Octadecenoyl-CoA (n-C18:1CoA) [cytosol] + Diphosphate [cytosol]
   Genes: WP_027315000.1 or WP_027315045.1

89. Fatty-acid-CoA thioesterase (octadecenoate) (FACOAE181)
   H2O + Octadecenoyl-CoA (n-C18:1CoA) → Coenzyme A + H+ + Octadecenoate (n-C18:1)  (cytosol)
   Genes: WP_027316693.1

90. Fatty-acid-CoA ligase (hexanoate transport via vectoral Co-A coupling) (FACOAL60t2pp)
   ATP [cytosol] + Coenzyme A [cytosol] + H+ [periplasm] + Hexanoate (n-C6:0) [periplasm] → AMP [cytosol] + H+ [cytosol] + Hexanoyl-CoA (n-C6:0CoA) [cytosol] + Diphosphate [cytosol]
   Genes: WP_027315000.1 or WP_027315045.1

91. Fatty-acid-CoA thioesterase (hexanoate) (FACOAE60)
   H2O + Hexanoyl-CoA (n-C6:0CoA) → Coenzyme A + H+ + Hexanoate (n-C6:0)  (cytosol)
   Genes: WP_027316693.1

92. Fatty-acid-CoA ligase (octanoate transport via vectoral Co-A coupling) (FACOAL80t2pp)
   ATP [cytosol] + Coenzyme A [cytosol] + H+ [periplasm] + Octanoate (n-C8:0) [periplasm] → AMP [cytosol] + H+ [cytosol] + Octanoyl-CoA (n-C8:0CoA) [cytosol] + Diphosphate [cytosol]
   Genes: WP_027315000.1 or WP_027315045.1

93. Fatty-acid-CoA thioesterase (octanoate) (FACOAE80)
   H2O + Octanoyl-CoA (n-C8:0CoA) → Coenzyme A + H+ + Octanoate (n-C8:0)  (cytosol)
   Genes: WP_027316693.1

94. Glucosamine-1-phosphate N-acetyltransferase (G1PACT), EC 2.3.1.157
   Acetyl-CoA + D-Glucosamine 1-phosphate → N-Acetyl-D-glucosamine 1-phosphate + Coenzyme A + H+  (cytosol)
   Genes: WP_027316006.1

95. UDP-N-acetylglucosamine diphosphorylase (UAGDP), EC 2.7.7.23
   N-Acetyl-D-glucosamine 1-phosphate + H+ + UTP → Diphosphate + UDP-N-acetyl-D-glucosamine  (cytosol)
   Genes: WP_027316006.1

96. UDP-N-acetylglucosamine 1-carboxyvinyltransferase (UAGCVT), EC 2.5.1.7
   Phosphoenolpyruvate + UDP-N-acetyl-D-glucosamine → Phosphate + UDP-N-acetyl-3-O-(1-carboxyvinyl)-D-glucosamine  (cytosol)
   Genes: WP_027315395.1

97. UDP-N-acetylenolpyruvoylglucosamine reductase (UAPGR), EC 1.3.1.98
   H+ + Nicotinamide adenine dinucleotide phosphate - reduced + UDP-N-acetyl-3-O-(1-carboxyvinyl)-D-glucosamine → Nicotinamide adenine dinucleotide phosphate + UDP-N-acetylmuramate  (cytosol)
   Genes: WP_027315090.1

98. UDP-N-acetylmuramoyl-L-alanine synthetase (UAMAS), EC 6.3.2.8
   L-Alanine + ATP + UDP-N-acetylmuramate → ADP + H+ + Phosphate + UDP-N-acetylmuramoyl-L-alanine  (cytosol)
   Genes: WP_027315089.1

99. UDP-N-acetylmuramoyl-L-alanyl-D-glutamate synthetase (UAMAGS), EC 6.3.2.9
   ATP + D-Glutamate + UDP-N-acetylmuramoyl-L-alanine → ADP + H+ + Phosphate + UDP-N-acetylmuramoyl-L-alanyl-D-glutamate  (cytosol)
   Genes: WP_027315086.1

100. UDP-N-acetylmuramoyl-L-alanyl-D-glutamyl-meso-2,6-diaminopimelate synthetase (UAAGDS), EC 6.3.2.13
   Meso-2,6-Diaminoheptanedioate + ATP + UDP-N-acetylmuramoyl-L-alanyl-D-glutamate → ADP + H+ + Phosphate + UDP-N-acetylmuramoyl-L-alanyl-D-gamma-glutamyl-meso-2,6-diaminopimelate  (cytosol)
   Genes: WP_027315083.1

101. UTP-glucose-1-phosphate uridylyltransferase (irreversible) (GALUi), EC 2.7.7.9
   D-Glucose 1-phosphate + H+ + UTP → Diphosphate + UDPglucose  (cytosol)
   Genes: WP_027314542.1 or WP_027316409.1

102. UDPglucose 6-dehydrogenase (UDPGD), EC 1.1.1.22
   H2O + 2 Nicotinamide adenine dinucleotide + UDPglucose → 3 H+ + 2 Nicotinamide adenine dinucleotide - reduced + UDP-D-glucuronate  (cytosol)
   Genes: WP_027316139.1 or WP_027317032.1 or WP_027317272.1

103. Glutamine-fructose-6-phosphate transaminase (GF6PTA), EC 2.6.1.16
   D-Fructose 6-phosphate + L-Glutamine → D-Glucosamine 6-phosphate + L-Glutamate  (cytosol)
   Genes: WP_027316005.1 or WP_084020954.1

104. Phosphoglucosamine mutase (PGAMT), EC 5.4.2.10
   D-Glucosamine 1-phosphate ⇌ D-Glucosamine 6-phosphate  (cytosol)
   Genes: WP_027316495.1

105. Glutamate racemase (GLUR), EC 5.1.1.3
   D-Glutamate ⇌ L-Glutamate  (cytosol)
   Genes: WP_027315616.1

106. Murein D,D-carboxypeptidase (murein5px4p) (periplasm) (MDDCP1ex), EC 3.4.16.4
   H2O + Two disacharide linked murein units, pentapeptide crosslinked tetrapeptide (A2pm->D-ala) (middle of chain) → D-Alanine + Two disacharide linked murein units, tetrapeptide corsslinked tetrapeptide (A2pm->D-ala) (middle of chain)  (extracellular space)
   Genes: WP_051435271.1

107. Murein D,D-carboxypeptidase (murein5px4px4p) (periplasm) (MDDCP2ex), EC 3.4.16.4
   H2O + Three disacharide linked murein units (pentapeptide crosslinked tetrapeptide (A2pm->D-ala) tetrapeptide corsslinked tetrapeptide (A2pm->D-ala)) (middle of chain) → D-Alanine + Three disacharide linked murein units (tetrapeptide crosslinked tetrapeptide (A2pm->D-ala) & tetrapeptide corsslinked tetrapeptide (A2pm->D-ala)) (middle of chain)  (extracellular space)
   Genes: WP_051435271.1

108. Murein D,D-carboxypeptidase (murein5p5p) (periplasm) (MDDCP3ex), EC 3.4.16.4
   H2O + Two linked disacharide pentapeptide murein units (uncrosslinked, middle of chain) → D-Alanine + Two linked disacharide pentapeptide and tetrapeptide murein units (uncrosslinked, middle of chain)  (extracellular space)
   Genes: WP_051435271.1

109. Murein D,D-carboxypeptidase (murein5p4p) (periplasm) (MDDCP4ex), EC 3.4.16.4
   H2O + Two linked disacharide pentapeptide and tetrapeptide murein units (uncrosslinked, middle of chain) → D-Alanine + Two linked disacharide tetrapeptide murein units (uncrosslinked, middle of chain)  (extracellular space)
   Genes: WP_051435271.1

110. Murein D,D-carboxypeptidase (murein5p3p) (periplasm) (MDDCP5ex), EC 3.4.16.4
   H2O + Two linked disacharide pentapeptide and tripeptide murein units (uncrosslinked, middle of chain) → D-Alanine + Two linked disacharide tetrapeptide and tripeptide murein units (uncrosslinked, middle of chain)  (extracellular space)
   Genes: WP_051435271.1

111. Myo-inositol 1-phosphatase (MI1PP), EC 3.1.3.25
   H2O + 1D-myo-Inositol 1-phosphate → Myo-Inositol + Phosphate  (cytosol)
   Genes: WP_027316417.1 or WP_027316465.1

112. DTDP-4-dehydrorhamnose reductase (TDPDRR), EC 1.1.1.133
   DTDP-4-dehydro-6-deoxy-L-mannose + H+ + Nicotinamide adenine dinucleotide phosphate - reduced → DTDP-L-rhamnose + Nicotinamide adenine dinucleotide phosphate  (cytosol)
   Genes: WP_027316518.1

113. Undecaprenyl-diphosphatase (UDCPDP)
   H2O + Undecaprenyl diphosphate → H+ + Phosphate + Undecaprenyl phosphate  (cytosol)
   Genes: WP_027315845.1

114. GDP-mannose phyrophosphatase (GDPMNP), EC 3.6.1.21
   GDP-D-mannose + H2O → GMP + 2 H+ + D-Mannose 1-phosphate  (cytosol)
   Genes: WP_084020663.1

115. Mannose-1-phosphate guanylyltransferase (GDP) (MAN1PT2), EC 2.7.7.22
   GDP + H+ + D-Mannose 1-phosphate → GDP-D-mannose + Phosphate  (cytosol)
   Genes: WP_027314856.1